CDP-diacylglycerol biosynthesis in Legionella wadsworthii

Class: Phospholipid metabolism. Proteins placed by automatic annotation (unreviewed entries).

Sub-pathway: CDP-diacylglycerol from sn-glycerol 3-phosphate
Step 3 of 3: phosphatidate cytidylyltransferase (EC 2.7.7.41). Genes: cdsA (NCTC11532_02406, A0A378LTC9)
  a 1,2-diacyl-sn-glycero-3-phosphate + CTP + H(+) = a CDP-1,2-diacyl-sn-glycerol + diphosphate [RHEA:16229]
